Virion - Flavivirus and Alphavirus - Bos mutus (wild yak)
KEGG pathway bom03264
Organism: Bos mutus (wild yak) (Eukaryotes > Animals > Mammals > Artiodactyla)
The steps and any description are KEGG's general ones. This genome's genes are matched to them by orthology.
Class: Genetic Information Processing > Information processing in viruses

Genes
  TYRO3 (102280428): TYRO3 protein tyrosine kinase [K05116; EC 2.7.10.1]
  CD209 (102281680): CD209 molecule [K06563]
  PHB1 (102270076): prohibitin [K17080]
  102284814: hepatitis A virus cellular receptor 1 [K20413]
  MXRA8 (102287666): matrix remodeling associated 8 [K24402]
